Phosphatidylethanolamine biosynthesis in Hymenobacter ginkgonis

Class: Phospholipid metabolism. Proteins placed by automatic annotation (unreviewed entries).

Sub-pathway: phosphatidylethanolamine from CDP-diacylglycerol
Step 2 of 2: phosphatidylserine decarboxylase (EC 4.1.1.65). Genes: psd (GO988_08790, A0A7K1TDE9)
  a 1,2-diacyl-sn-glycero-3-phospho-L-serine + H(+) = a 1,2-diacyl-sn-glycero-3-phosphoethanolamine + CO2 [RHEA:20828]
